One subsystem of Path2Models BMID000000141820, a genome-scale metabolic model of Azospirillum sp. (strain B510): 10 reactions and 25 genes.
The model assigns no subsystems; reactions are grouped by the KEGG pathway of their KEGG reaction, so a group may be only a fragment of its pathway. Arrows are two-way because the pipeline did not curate directions.

1. 5,10-Methylenetetrahydrofolate:glycine hydroxymethyltransferase, EC 2.1.2.1
   (6R)-5,10-methylenetetrahydrofolate + H2O + glycine <-> L-serine + (6S)-5,6,7,8-tetrahydrofolate  (intracellular)
   Genes: AZL_010090 or AZL_a05960 or AZL_c01670 or AZL_015880 or MetaCyc_GBYD_4910_MONOMER or MetaCyc_GBYD_3557_MONOMER or MetaCyc_GBYD_1026_MONOMER

2. (5-Glutamyl)-peptide:amino-acid 5-glutamyltransferase, EC 2.3.2.2
   H2O + gamma-Glutamyl-beta-cyanoalanine <-> H(+) + 3-cyano-L-alaninate + L-glutamate  (intracellular)
   Genes: AZL_023670 or AZL_b03710 or AZL_d01760

3. gamma-Glutamyl-beta-aminopropiononitrile amidohydrolase, EC 2.3.2.2
   H2O + gamma-glutamyl-beta-aminopropiononitrile <-> β-aminopropionitrile + L-glutamate  (intracellular)
   Genes: AZL_023670 or AZL_b03710 or AZL_d01760

4. RXN-5341.c, EC 3.2.1.21
   H2O + linamarin <-> beta-D-glucose + 2-hydroxy-2-methylpropanenitrile  (intracellular)
   Genes: AZL_c00120 or AZL_d02120 or AZL_e01410 or AZL_e01630 or MetaCyc_GBYD_5954_MONOMER or MetaCyc_GBYD_5976_MONOMER or MetaCyc_GBYD_5494_MONOMER or MetaCyc_GBYD_4755_MONOMER

5. RXN-9674.c, EC 3.2.1.21
   beta-D-glucose + (2R)-2-hydroxy-2-methylbutanenitrile <-> lotaustralin + H2O  (intracellular)
   Genes: AZL_c00120 or AZL_d02120 or AZL_e01410 or AZL_e01630 or MetaCyc_GBYD_5954_MONOMER or MetaCyc_GBYD_5976_MONOMER or MetaCyc_GBYD_5494_MONOMER or MetaCyc_GBYD_4755_MONOMER

6. RXN-9588.c, EC 3.2.1.-, 3.2.1.21
   H2O + dhurrin <-> beta-D-glucose + (S)-4-hydroxymandelonitrile  (intracellular)
   Genes: AZL_c00120 or AZL_d02120 or AZL_e01410 or AZL_e01630

7. amygdalin beta-glucosidase, EC 3.2.1.117, 3.2.1.21
   H2O + (R)-amygdalin <-> (R)-prunasin + D-glucopyranose  (intracellular)
   Genes: AZL_c00120 or AZL_d02120 or AZL_e01410 or AZL_e01630

8. (R)-Prunasin beta-D-glucohydrolase, EC 3.2.1.118, 3.2.1.21
   H2O + (R)-prunasin <-> mandelonitrile + D-glucopyranose  (intracellular)
   Genes: AZL_c00120 or AZL_d02120 or AZL_e01410 or AZL_e01630

9. L-Asparagine amidohydrolase, EC 3.5.1.1, 3.5.1.38, 3.5.5.4
   NH4(+) + L-aspartate(1-) <-> L-asparagine zwitterion + H2O  (intracellular)
   Genes: AZL_025930 or AZL_b03010 or AZL_a07000 or MetaCyc_GBYD_4409_MONOMER or MetaCyc_GBYD_3795_MONOMER or MetaCyc_GBYD_2639_MONOMER

10. L-aspartate:ammonia ligase (AMP-forming), EC 6.3.1.1, 6.3.5.4
   H(+) + diphosphate(3-) + AMP + L-asparagine zwitterion <-> NH4(+) + ATP + L-aspartate(1-)  (intracellular)
   Genes: AZL_025930 or AZL_a07000 or AZL_b03010 or MetaCyc_GBYD_3661_MONOMER

Genes: AZL_025930, AZL_b03010, AZL_a07000, MetaCyc_GBYD_4409_MONOMER, MetaCyc_GBYD_3795_MONOMER, MetaCyc_GBYD_2639_MONOMER, AZL_010090, AZL_a05960, AZL_c01670, AZL_015880, MetaCyc_GBYD_4910_MONOMER, MetaCyc_GBYD_3557_MONOMER, MetaCyc_GBYD_1026_MONOMER, AZL_023670, AZL_b03710, AZL_d01760, AZL_c00120, AZL_d02120, AZL_e01410, AZL_e01630, MetaCyc_GBYD_5954_MONOMER, MetaCyc_GBYD_5976_MONOMER, MetaCyc_GBYD_5494_MONOMER, MetaCyc_GBYD_4755_MONOMER, MetaCyc_GBYD_3661_MONOMER

Subsystem: Cyanoamino acid metabolism